Organism: Beta vulgaris
Source: PlantRegMap (part 1 of 3)
Method: promoter scan with the factor's binding motif, no further support

Genes with the motif in their promoter (4833):
Bv6_155440_yozt, Bv_002421z75, Bv8_184500_zzgu, Bv5_108240_eqtc, Bv5_111431z1528, Bv_004320_zkch, Bv4_097350_okyu, Bv_027790_kxwg, Bv9_215360_dxfs, Bv8_182260_yuou, Bv8_198930_sohu, Bv6_138970_wzii, Bv6_153770_wfqg, Bv4_096120_faoj, Bv4_084030_exhz, Bv8_181380_jgyq, Bv1_020440_pqpd, Bv9_217110_shqa, Bv3_063270_down, Bv4_094540_zahk, Bv1_011230_ensg, Bv7_172530_eqyi, Bv3_061690_zenz, Bv1_015660_nghm, Bv4_096800_uhom,
Bv2_025630_ghsd, Bv_002140_gwip, Bv7_175910_hhfo, Bv2_034350_iyxu, Bv6_154760_nipz, Bv6_155980_cofd, Bv5_109310_qxyj, Bv4_070820_kfdc, Bv6_140410_onjz, Bv9_212330_axhy, Bv7_158980_yopt, Bv4_091910_pfae, Bv6_134640_pijf, Bv3_061580_fxmt, Bv4_087431z1115, Bv4_096070_gpem, Bv9_220510_cjsi, Bv6_132950_zmxt, Bv5_126430_ujxr, Bv2_036020_nmug, Bv6_144341z2057, Bv1_008470_hgmo, Bv_038090_xsdg, Bv5_126240_tscm, Bv7_158190_jico,
Bv3_051420_ggdn, Bv5_101271z1323, Bv9_225550_rdgt, Bv_030871z3655, Bv6_130240_joms, Bv4_085600_mmph, Bv7_172820_keud, Bv2_027490_wadz, Bv6_156381z2255, Bv6_144150_cepx, Bv2_030360_zfgd, Bv6_137730_qkxw, Bv4_087590_gzac, Bv6_136621z1830, Bv5_111550_ysry, Bv1_000140_amqi, Bv5_114220_eeer, Bv2_035920_exzy, Bv_000790_ezhe, Bv3_063360_optt, Bv5_104130_utgn, Bv4_091660_khkp, Bv7_173651z2600, Bv4_085030_nfhp, Bv1_005090_azdy,
Bv6_154650_swfr, Bv2_041340_gshh, Bv6_150040_hdfh, Bv5_116250_aodi, Bv_039041z6682, Bv_003890_tnsq, Bv3_050840_cfum, Bv2_033610_cqxz, Bv_006050_rtxy, Bv5_110670_yfki, Bv7_177910_cdct, Bv8_189600_iupj, Bv7_157500_hcry, Bv8_198640_poqu, Bv4_072070_uwja, Bv_007191z221, Bv9_224180_fmcp, Bv1_008810_awfn, Bv1_015771z229, Bv6_153360_huwe, Bv8_201131z2983, Bv7_161201z2315, Bv6_145400_ufcg, Bv1_016310_hpwp, Bv5_101150_qmjs,
Bv8_192580_zyne, Bv6_139020_smjz, Bv5_125231z1727, Bv3_057681z732, Bv7_177640_aesm, Bv3_056830_trnf, Bv3_058570_mnne, Bv6_131610_jjxd, Bv6_133930_cowj, Bv4_088040_coxp, Bv1_005410_ptis, Bv4_079420_wnrc, Bv9_218620_rcoy, Bv6_143120_ztqc, Bv8_193810_nuih, Bv2_028380_rsom, Bv4_082660_hjak, Bv4_086610_cugw, Bv6_137560_wzik, Bv8_195000_zmad, Bv8_198620_mxzc, Bv9_216140_xzez, Bv5_111220_daqd, Bv6_153090_owqx, Bv1_000870_grrg,
Bv9_218100_aipe, Bv1_010950_wkpp, Bv9_225220_irtc, Bv_014160_qgwm, Bv4_092810_nksi, Bv8_183610_cnzg, Bv8_193220_joia, Bv9_226020_zizu, Bv5_107370_rsxd, Bv4_076950_qikh, Bv5_114610_ixzi, Bv4_081930_otaf, Bv5_104600_ssrc, Bv_014981z503, Bv5_103630_njnn, Bv9_220350_pruz, Bv2_039940_yfyp, Bv5_116470_eujm, Bv7_174100_nxfd, Bv2_027930_thkq, Bv7_164230_fexx, Bv8_200490_yunz, Bv5_100900_rehy, Bv8_187730_irsf, Bv7_175980_jhhz,
Bv1_000840_pchj, Bv2_036990_paqu, Bv8_184280_guso, Bv2_032450_ifrc, Bv5_111950_momh, Bv2_023550_tcqi, Bv8_187011z2755, Bv4_076420_xtmr, Bv2_044350_iumd, Bv1_003320_qfuz, Bv6_142060_skpy, Bv8_186260_zefw, Bv_000080_qgzg, Bv2_028740_ohir, Bv_039511z6905, Bv_009210_rtie, Bv3_058890_inpc, Bv5_115890_adan, Bv3_054410_mrma, Bv1_021970_yuak, Bv5_109180_tepg, Bv1_011400_arxe, Bv1_008640_cmpp, Bv6_129170_gjgc, Bv7_168751z2578,
Bv7_160680_tjji, Bv5_111471z1530, Bv6_137190_ntog, Bv6_133410_xgwd, Bv2_024000_zwpc, Bv1_021490_jkcz, Bv1_005230_jshn, Bv7_161080_wxsr, Bv_003911z125, Bv3_063380_rotz, Bv5_112900_oxcr, Bv4_092340_smrf, Bv3_068780_dhkx, Bv1_012200_mkxn, Bv9_208430_rxmp, Bv6_127670_ryze, Bv6_140900_ptsg, Bv7_162340_gxcf, Bv1_002760_eowz, Bv3_059440_hkkt, Bv5_123080_qxum, Bv8_188010_ypde, Bv7_167390_gxmc, Bv2_047070_wpnf, Bv9_223140_qfjy,
Bv2_024100_nzjj, Bv_016791z659, Bv4_076790_dwrg, Bv9_206000_gykw, Bv7_169990_yuok, Bv3_064830_zgod, Bv_006630_kche, Bv5_119360_pmak, Bv6_139550_qfiy, Bv5_106280_zmep, Bv3_057200_upxh, Bv4_096241z1271, Bv6_142940_eust, Bv5_116100_sjxf, Bv5_100310_djtr, Bv7_171990_sxrm, Bv7_172810_hgfi, Bv4_095220_auco, Bv9_203520_yopo, Bv6_156440_zmxd, Bv8_193340_ueca, Bv3_055660_djfs, Bv6_141380_zdcq, Bv5_123480_yfcy, Bv8_195440_xpka,
Bv6_142491z1975, Bv9_224330_nmmq, Bv2_044890_mzrg, Bv9_213010_jdsy, Bv3_059720_tshd, Bv6_151330_ydsf, Bv9_204890_oisa, Bv6_130690_ccpm, Bv7_164311z2410, Bv7_164380_ipye, Bv7_164100_fmpq, Bv3_051000_zcce, Bv6_141271z1920, Bv5_109480_rspd, Bv_000481z7, Bv7_159940_yqef, Bv9_211300_hjzj, Bv4_070860_jaya, Bv5_112970_tddz, Bv5_112851z1595, Bv3_056020_uozo, Bv9_213860_xezo, Bv5_098300_cwdh, Bv_015241z512, Bv8_185450_pqck,
Bv2_045130_nadu, Bv7_169770_oqer, Bv4_097500_hjzm, Bv7_165250_ndeh, Bv3_064280_yoer, Bv8_182580_ugtj, Bv4_073570_nest, Bv5_110091z1466, Bv5_123040_pgqd, Bv6_140560_cgzw, Bv2_036260_hmii, Bv3_065590_qjnk, Bv8_181390_yuyd, Bv6_140010_nnez, Bv6_144950_ezgi, Bv7_164801z2440, Bv2_037871z457, Bv5_121070_eqtx, Bv7_160610_imdm, Bv8_193620_qqxn, Bv7_160670_qxee, Bv4_085850_mqjw, Bv2_025020_nret, Bv_016411z593, Bv1_020720_isfk,
Bv7_168970_fipt, Bv3_064500_qqsq, Bv_004360_sgtg, Bv1_009471z46, Bv6_136440_yjif, Bv7_168271z2572, Bv1_018260_sjfq, Bv1_004040_gcto, Bv4_096600_hgpx, Bv5_114750_jopd, Bv9_222200_okgp, Bv1_013010_zomd, Bv9_205940_suxt, Bv_006830_jtjn, Bv5_110060_trty, Bv9_208090_ztwn, Bv2_029720_gcor, Bv1_008850_jwpc, Bv5_112850_oeke, Bv4_092560_ncuw, Bv4_087391z1114, Bv_034471z4801, Bv5_104260_ygxp, Bv3_067740_yxfk, Bv8_196710_htno,
Bv6_148960_jdjm, Bv5_120640_tmyg, Bv8_196490_zdye, Bv5_102440_hzzt, Bv2_040330_ners, Bv9_206751z3074, Bv8_184840_snsh, Bv7_169250_ywyh, Bv6_144160_zztn, Bv7_177760_timw, Bv3_049170_fzwg, Bv3_059630_opzx, Bv4_082590_titd, Bv8_193670_nfqz, Bv6_145590_kxwu, Bv_004860_pupn, Bv1_000620_ochx, Bv3_053210_uafg, Bv8_195330_sorc, Bv_031531z3824, Bv9_218850_egrn, Bv8_196720_afpe, Bv7_164740_ztjd, Bv7_173980_pzan, Bv8_195760_hkif,
Bv2_036480_ycrz, Bv5_126590_gzne, Bv5_109641z1445, Bv6_131940_ajfs, Bv1_018540_cxjs, Bv6_156400_wsie, Bv5_124401z1701, Bv7_168740_ittz, Bv2_046740_cftk, Bv5_124280_oiuf, Bv6_155740_wuuo, Bv2_033310_dpjf, Bv_001020_pprz, Bv8_182770_pxks, Bv_028390_orkk, Bv1_011340_dsoj, Bv8_194220_dfkx, Bv_004640_hkho, Bv2_026930_suus, Bv3_066390_atgi, Bv8_191110_kfqo, Bv9_217440_jrfd, Bv2_026290_woas, Bv5_099970_sskd, Bv4_093040_dnac,
Bv5_126780_guux, Bv8_200860_anyg, Bv2_024370_yhkc, Bv5_114280_idwm, Bv3_067340_aggh, Bv4_093630_gjdg, Bv3_062750_uhju, Bv1_020700_ftdk, Bv1_007290_jjmy, Bv8_185300_wndh, Bv7_173110_zdsa, Bv_009600_zhrh, Bv4_080630_syna, Bv4_083340_imzo, Bv1_018710_eozo, Bv_002900_dwsk, Bv6_135440_aowf, Bv2_041731z579, Bv_001680_whrx, Bv5_106360_ipey, Bv9_222880_chyh, Bv2_039200_zyfq, Bv4_095450_dnry, Bv5_122730_rzjg, Bv1_002020_guiy,
Bv5_103060_njpg, Bv1_006560_jtat, Bv7_165001z2450, Bv1_003640_tkfj, Bv7_170610_mkwz, Bv3_066560_mwnw, Bv8_185690_dmut, Bv6_130280_omhd, Bv8_200380_jzyx, Bv7_156630_ccdk, Bv_013250_pgya, Bv4_074230_codg, Bv3_060950_utta, Bv3_052100_qpwu, Bv3_057220_eraa, Bv9_221730_eeuw, Bv3_068600_rzac, Bv8_197520_dxie, Bv8_186311z2740, Bv1_007600_pdws, Bv3_052760_dzzf, Bv7_166881z2532, Bv8_196000_myhn, Bv5_110131z1469, Bv7_162450_ygqs,
Bv4_097320_atax, Bv9_216390_ahqj, Bv8_181190_fjfh, Bv2_038040_xuej, Bv4_086670_khde, Bv9_217720_djyh, Bv3_049670_hwcc, Bv1_013810_ireg, Bv2_024690_adwp, Bv2_026280_imws, Bv9_219630_ipcu, Bv3_065940_yhek, Bv5_098280_xpuu, Bv2_024491z328, Bv6_133710_eszy, Bv2_039690_feww, Bv6_138340_awpn, Bv8_187880_ztwo, Bv1_006000_fsif, Bv5_102390_jfkf, Bv2_043190_eqpd, Bv3_060630_hyww, Bv5_114270_ptfe, Bv_017270_kihr, Bv8_192110_ydxo,
Bv1_016050_zpso, Bv9_224490_eaag, Bv1_014110_dqih, Bv1_007370_tpnf, Bv_010620_uanq, Bv4_076240_hdpt, Bv_015900_zszq, Bv4_093430_gzyp, Bv5_100610_uokz, Bv7_165280_dtns, Bv7_179381z2658, Bv7_162700_jaou, Bv3_065880_ayxe, Bv4_089120_deet, Bv4_078500_iepd, Bv5_114100_nsqa, Bv6_155890_owtc, Bv6_137161z1834, Bv9_205051z3046, Bv5_124870_ydpo, Bv2_044100_adnu, Bv6_145700_ctsh, Bv3_051300_dgug, Bv4_073810_dswj, Bv4_074060_zais,
Bv_008390_rstm, Bv8_192160_hyxe, Bv4_093861z1187, Bv6_132830_osxt, Bv9_216800_otpg, Bv1_003910_jemf, Bv4_085040_wkeq, Bv6_145890_wiyw, Bv8_187750_kimq, Bv6_145640_esdg, Bv_001220_icqt, Bv5_124390_ommh, Bv2_036180_izat, Bv5_121550_qzur, Bv2_042840_gzfj, Bv6_133280_ypya, Bv3_068120_reax, Bv_008490_cjwm, Bv8_200301z2956, Bv6_144480_phxd, Bv9_221410_wmqu, Bv4_091370_wtjc, Bv4_080730_ergo, Bv5_116460_gwhd, Bv5_123790_tnjc,
Bv2_028940_eyks, Bv6_146650_gjck, Bv5_118950_fypw, Bv4_092590_cwni, Bv8_189620_yqgj, Bv3_064650_ykdw, Bv9_217800_xdem, Bv4_083870_ajdh, Bv5_100400_tanu, Bv9_208180_tucu, Bv8_191840_mqrg, Bv7_159030_rtqt, Bv9_215840_yzfo, Bv1_022150_ricu, Bv6_155020_ahmo, Bv6_135730_dkmc, Bv_015860_htyz, Bv9_208270_rwww, Bv4_074460_punp, Bv3_061900_zdmx, Bv_024391z2097, Bv3_054690_naps, Bv4_076930_erma, Bv8_195100_fnni, Bv_000360_jwdx,
Bv1_008670_jmpr, Bv8_187270_wriz, Bv4_072030_jncy, Bv9_203490_sfsf, Bv1_012970_ydig, Bv5_110020_fucg, Bv5_115020_fqyr, Bv5_098180_tkcu, Bv6_145880_adhd, Bv5_114950_sqxa, Bv6_135360_hpyz, Bv9_212840_tnos, Bv6_140581z1905, Bv2_038400_cyyk, Bv2_045460_gsdw, Bv7_166271z2510, Bv9_225010_yekr, Bv3_069211z877, Bv1_004410_iamy, Bv4_076250_qyyp, Bv7_166160_hftr, Bv9_216790_nkua, Bv9_209940_dfqx, Bv6_148190_yuog, Bv9_214920_cyaf,
Bv2_047201z660, Bv7_172610_fjdp, Bv7_177700_dygi, Bv_014840_nxio, Bv7_170240_hrnz, Bv9_221290_hwtg, Bv6_128660_hwmt, Bv1_023340_ckua, Bv9_212850_nepp, Bv5_100540_ujcz, Bv5_120090_hdky, Bv9_224420_kzhp, Bv9_210620_rrno, Bv5_121590_nkmg, Bv_009630_xgdu, Bv1_020991z268, Bv7_172800_uqiw, Bv6_136970_zazh, Bv3_051190_wxym, Bv6_144360_syah, Bv4_078780_iktm, Bv_036481z5567, Bv3_059850_pcwt, Bv3_068110_moeg, Bv5_109970_wohc,
Bv9_209340_sdqh, Bv3_057960_gant, Bv8_192920_rkwh, Bv8_185730_uwzp, Bv9_222580_xiuj, Bv8_187951z2807, Bv9_202550_xoqp, Bv7_177980_uzdf, Bv1_004610_cxfz, Bv_022641z1768, Bv1_020990_cdhg, Bv2_047320_fqhz, Bv1_015930_ddaa, Bv9_219110_xxfo, Bv8_181560_oycm, Bv9_213430_wjgt, Bv7_177930_dhte, Bv1_007910_ycni, Bv_022040_xcoo, Bv2_046700_gdsp, Bv6_155150_kmed, Bv1_019210_hamc, Bv3_056500_yhac, Bv6_151530_rkwy, Bv7_161030_qzxz,
Bv5_121940_ftgm, Bv3_057710_twnj, Bv2_030250_xmqw, Bv1_015870_ztgq, Bv_000380_meew, Bv4_096540_yuqk, Bv2_031280_uige, Bv5_123540_rpki, Bv9_222870_qpnm, Bv6_147680_ottg, Bv1_005970_qxpi, Bv6_152940_miai, Bv9_211010_cmxy, Bv5_120960_pdut, Bv1_021680_ianu, Bv9_220080_zyoj, Bv4_088280_izzs, Bv_006881z211, Bv2_027880_htps, Bv4_090230_wafp, Bv3_054720_ardn, Bv5_104460_imtw, Bv6_138140_wdaa, Bv7_156840_zgkr, Bv1_020660_hamz,
Bv5_109470_oeyu, Bv1_019540_deqm, Bv5_104930_erjn, Bv5_103330_dxen, Bv6_128580_nrgg, Bv3_066350_xfje, Bv5_111861z1547, Bv_003310_ipmt, Bv8_181030_xssw, Bv2_046510_wxwo, Bv1_014730_kwxw, Bv9_207910_aacc, Bv7_166580_udec, Bv6_145220_fdfu, Bv4_073790_pnjt, Bv7_170850_hyqz, Bv5_104060_xnon, Bv5_113620_mtgp, Bv_013530_fgud, Bv1_012280_odfs, Bv4_093790_ksdc, Bv8_183620_guhn, Bv1_012030_gwpk, Bv3_055770_nfaf, Bv1_022830_htiw,
Bv_009870_fkkk, Bv2_027410_wqky, Bv3_054110_crkm, Bv1_002201z6, Bv2_037580_kgso, Bv3_048740_xepe, Bv5_103690_umfp, Bv4_080080_eydc, Bv6_152520_msnf, Bv2_038550_aqyg, Bv_004280_axqp, Bv8_186690_yagj, Bv3_059710_nwtm, Bv2_029330_kios, Bv5_109770_jcfd, Bv6_141710_hoxf, Bv_005870_zhpm, Bv3_063710_fequ, Bv4_094720_rwfa, Bv9_224500_ijyn, Bv1_021650_xkfr, Bv4_082780_pdih, Bv2_047130_donr, Bv2_033700_csii, Bv5_123220_nedw,
Bv6_155450_zguk, Bv5_113670_shou, Bv_009970_jazo, Bv6_144910_ggci, Bv5_124120_dfss, Bv9_209550_dzrm, Bv4_080290_faws, Bv9_225870_rkms, Bv5_119450_qjrg, Bv9_210351z3233, Bv6_132530_edyz, Bv9_206310_ipdx, Bv9_207051z3087, Bv6_131560_jywi, Bv5_111170_mjjj, Bv9_224961z3347, Bv7_170520_ktic, Bv2_024610_uixa, Bv8_191600_erxz, Bv3_055640_pnsg, Bv1_020450_gdnh, Bv1_020530_anpy, Bv6_155721z2226, Bv3_062250_pehe, Bv7_169640_fmtj,
Bv9_203740_qpxp, Bv4_079500_amso, Bv1_004420_zgfa, Bv6_145031z2081, Bv9_220160_sgim, Bv5_122570_rchn, Bv4_091090_rtak, Bv8_191320_wyfa, Bv9_213350_xzpo, Bv7_162611z2343, Bv8_184421z2720, Bv_007850_gdtm, Bv4_089620_fysn, Bv4_078390_zhpe, Bv8_183830_jmqt, Bv2_047450_djcr, Bv6_139860_mqpz, Bv3_067231z839, Bv_017381z761, Bv4_077760_unfo, Bv_015471z523, Bv5_104120_hxtn, Bv3_069690_chur, Bv5_121660_eqrz, Bv4_078230_yrfa,
Bv5_097980_auuy, Bv8_183460_crfu, Bv2_025800_xwai, Bv9_219260_cmyy, Bv6_139851z1886, Bv4_083970_daek, Bv6_145091z2084, Bv8_187240_yzph, Bv5_106120_cjeh, Bv1_020741z261, Bv3_058400_xjdr, Bv4_079320_gsmr, Bv5_113680_nqqz, Bv6_148480_ftsm, Bv3_068460_krzm, Bv6_148460_mmum, Bv1_007140_tqgy, Bv5_110720_ipyw, Bv1_022290_mzdq, Bv7_160580_niri, Bv9_213100_stks, Bv7_177500_nztn, Bv9_221570_oncs, Bv6_148590_xhag, Bv3_049390_hnsi,
Bv8_198630_kmyo, Bv9_215970_gezr, Bv3_065800_axsn, Bv6_141830_kghp, Bv7_163170_twuf, Bv1_000220_aysj, Bv8_198500_ucha, Bv5_119750_swpa, Bv6_137810_pdje, Bv3_055130_kmjt, Bv_032451z4088, Bv1_014270_zory, Bv2_047120_gpmr, Bv3_067200_omaf, Bv9_206360_oyao, Bv3_049230_dano, Bv1_003960_dren, Bv_018460_znds, Bv3_055510_ymcr, Bv4_092651z1161, Bv9_213810_deig, Bv1_018741z246, Bv6_139740_kmwq, Bv4_085010_tepo, Bv2_041670_dmmn,
Bv4_075730_oajz, Bv9_208190_efdx, Bv3_067590_npqs, Bv6_143200_hyhq, Bv7_175620_hiut, Bv4_079990_duqz, Bv8_185010_gksh, Bv3_068660_whgr, Bv2_024600_xijq, Bv6_136400_qsni, Bv5_114660_jccs, Bv3_059920_wfuy, Bv_016131z561, Bv4_093260_perp, Bv5_112961z1600, Bv4_096751z1289, Bv7_174060_uxfk, Bv9_223060_fkap, Bv5_104990_sqjs, Bv1_020220_oaat, Bv5_098420_gsoo, Bv_005511z168, Bv_042810_cwow, Bv1_004790_geew, Bv3_054780_jnai,
Bv4_080740_zgoy, Bv3_057180_pdmk, Bv5_109191z1436, Bv2_031450_gwfo, Bv8_194130_iyda, Bv2_044900_jizk, Bv2_042340_krpt, Bv1_013171z156, Bv_006270_tfpt, Bv9_213920_reke, Bv8_190240_fwun, Bv6_144041z2037, Bv3_054250_iytt, Bv5_104500_snij, Bv_013320_idjp, Bv6_150860_qdxk, Bv9_205290_aeph, Bv4_081170_ionk, Bv_029661z3317, Bv5_126140_jhai, Bv7_164021z2397, Bv1_021540_nmoe, Bv9_209660_niof, Bv9_203220_ehzd, Bv1_003270_gjyn,
Bv8_195930_sasq, Bv9_207681z3125, Bv5_105030_epem, Bv9_223000_jfik, Bv9_209230_cxpu, Bv6_147800_dzua, Bv8_190130_cgtc, Bv3_054190_rrhj, Bv9_206130_nhjc, Bv5_124040_uoqy, Bv7_174380_kcyo, Bv7_162160_wscq, Bv7_175430_enjx, Bv1_010150_oexy, Bv6_127740_kxfd, Bv3_066040_sdny, Bv5_105631z1362, Bv2_024760_izsa, Bv9_206540_jumx, Bv8_182590_swpc, Bv1_016450_twtk, Bv6_132030_hofd, Bv_036611z5595, Bv7_163971z2391, Bv5_107650_rtjz,
Bv_016150_fyku, Bv5_121490_pmhg, Bv_001520_cgso, Bv1_014930_tchf, Bv1_016850_hrqe, Bv7_172360_mykp, Bv6_142510_gxyp, Bv1_009280_prai, Bv4_075100_fqjz, Bv1_015600_ipmh, Bv7_172670_phws, Bv5_126530_owtr, Bv8_187970_taqm, Bv1_019320_yckc, Bv1_005891z14, Bv9_221610_efeu, Bv9_210370_mizj, Bv7_177000_xkyq, Bv4_076830_grmi, Bv9_225090_hokq, Bv4_071920_aodh, Bv8_191980_qwhh, Bv4_087140_jmay, Bv5_105170_axfy, Bv6_128990_spfd,
Bv7_169630_gsed, Bv2_039730_pzze, Bv6_138440_etph, Bv_015150_hkit, Bv8_192810_ggph, Bv7_172300_jhru, Bv9_214600_itiq, Bv9_213170_wnyw, Bv6_145360_aeay, Bv1_006380_ceup, Bv_009351z285, Bv8_180860_edem, Bv7_180780_frty, Bv8_191670_hekr, Bv6_152780_xzsi, Bv8_192340_gejc, Bv3_052440_uydf, Bv_042030_xzuc, Bv3_066670_zxwn, Bv4_075980_knjf, Bv1_001360_utxu, Bv9_211390_ffdg, Bv8_183670_ymne, Bv_012130_hnqh, Bv4_071160_zaau,
Bv8_181260_rhyd, Bv3_059200_pzry, Bv_009061z275, Bv4_084751z1040, Bv1_019770_eidj, Bv6_153850_hphz, Bv3_051040_xmfe, Bv1_009560_coet, Bv_010771z337, Bv3_069320_dpqn, Bv9_215600_fqzz, Bv6_151690_pgae, Bv9_215560_zqao, Bv1_014351z212, Bv6_138730_qjfw, Bv6_147540_qxmu, Bv9_215270_ujim, Bv4_095680_fers, Bv8_191300_kxim, Bv_001930_cfux, Bv8_195640_njig, Bv4_076850_zwxq, Bv4_090260_jkez, Bv5_101480_imzu, Bv8_200160_trnm,
Bv2_040871z562, Bv2_028630_mzsi, Bv1_007490_pgna, Bv6_151120_dyjc, Bv6_154520_fqdr, Bv7_158160_wmns, Bv2_032650_wwti, Bv7_162610_uszn, Bv9_221110_kzoy, Bv6_132510_jhom, Bv2_024150_uuyq, Bv2_026820_qkgn, Bv6_147230_nfqu, Bv2_033380_nnpz, Bv1_022700_dxas, Bv8_201380_mggo, Bv3_055381z702, Bv4_096740_puhw, Bv_030331z3502, Bv5_105720_xiyd, Bv5_125020_pjpi, Bv_029120_cros, Bv7_166061z2500, Bv2_047221z662, Bv2_033620_pqrr,
Bv5_125520_rzqg, Bv3_059130_oxug, Bv7_178650_gnha, Bv5_115060_ggod, Bv3_060450_taom, Bv2_033690_oxgh, Bv1_013520_mkik, Bv1_003760_tkgz, Bv8_199090_ahkq, Bv5_106961z1381, Bv9_203120_iepf, Bv_016090_swqu, Bv7_175940_zzwg, Bv1_021130_kmjg, Bv1_023310_kgmn, Bv3_068610_iiyf, Bv7_159480_mizc, Bv6_146390_yezp, Bv8_188820_pifa, Bv7_180101z2679, Bv_042831z9013, Bv9_225960_ngcj, Bv1_018940_sjgx, Bv9_208920_ueiu, Bv4_083140_fxyo,
Bv9_207780_srxh, Bv2_040030_yrwh, Bv3_065070_ixyi, Bv2_038910_zrkr, Bv_006340_sqmq, Bv9_222720_pppn, Bv1_003630_nfjy, Bv4_076281z949, Bv3_058370_owae, Bv8_187991z2809, Bv8_196030_asri, Bv9_217920_kzts, Bv7_171150_hihf, Bv9_210330_iext, Bv3_059460_eiqf, Bv4_073090_fahs, Bv7_169130_kwer, Bv8_199440_kipn, Bv3_053860_kdad, Bv8_191290_cxdf, Bv2_031910_drgy, Bv_014500_mzfz, Bv3_048300_dzzg, Bv7_175670_mgyp, Bv_018921z1026,
Bv7_165460_dguw, Bv_001540_qopd, Bv5_115750_kuem, Bv9_213230_caoj, Bv2_027530_rmdf, Bv4_095380_hxxa, Bv6_151291z2193, Bv1_020310_knkr, Bv1_001820_ifrq, Bv2_025830_fmps, Bv6_148230_nsuc, Bv8_182380_cpjk, Bv2_037290_ysmy, Bv8_189690_oyke, Bv5_125650_fnqf, Bv5_112581z1575, Bv5_112510_onus, Bv5_121380_cfft, Bv3_059060_hjgm, Bv2_047310_jgyt, Bv5_106170_wohi, Bv7_174090_kzet, Bv5_112480_kfci, Bv5_120730_wjao, Bv3_056050_fyzs,
Bv4_088230_tppm, Bv7_157000_dced, Bv9_224760_udzk, Bv1_021910_cuwx, Bv3_066110_niai, Bv8_201870_cxod, Bv8_187620_qwia, Bv9_205230_uggx, Bv9_218300_aguh, Bv2_023470_huft, Bv9_211860_xuwu, Bv9_211570_yucj, Bv8_188410_auwu, Bv5_121230_zpqc, Bv7_173650_gxyt, Bv9_219320_insg, Bv6_152030_xidh, Bv7_171100_eawo, Bv6_148370_tkww, Bv7_166630_ngxp, Bv6_132660_ythj, Bv_009850_fyhp, Bv8_192850_anat, Bv7_179220_afmk, Bv1_015840_eigd,
Bv9_203530_ndnt, Bv2_033920_ymqp, Bv6_141660_txsh, Bv4_091130_ekaa, Bv9_208980_dywi, Bv2_031670_fkri, Bv2_036080_gyfp, Bv4_080800_roaz, Bv1_008910_chrz, Bv5_110850_dwmn, Bv1_011820_edrr, Bv3_066980_xsxa, Bv4_095420_jfgi, Bv4_094200_xcrg, Bv4_084310_xcxr, Bv_003440_hupu, Bv7_178980_sehn, Bv7_179420_guqq, Bv_014221z460, Bv2_023880_sqhz, Bv1_002490_nyjs, Bv6_156411z2259, Bv4_089880_ocek, Bv3_060830_mrqd, Bv2_045370_ehrm,
Bv6_146850_gsti, Bv_009831z306, Bv6_149720_nfpx, Bv5_119720_pdxx, Bv2_037170_kqeg, Bv8_188400_otup, Bv3_059220_axok, Bv5_123360_nspu, Bv5_111800_etpu, Bv6_156430_huut, Bv9_202530_pifg, Bv_016331z580, Bv9_207541z3113, Bv1_021270_jkax, Bv1_023321z325, Bv1_013230_rqmm, Bv7_162480_yxqz, Bv4_076860_asks, Bv5_121430_jsmj, Bv1_018890_emiw, Bv5_103460_mmqz, Bv7_163330_nqgo, Bv2_033120_umqq, Bv1_022130_hnar, Bv9_206760_xhcd,
Bv6_153350_waxo, Bv4_086560_qcqe, Bv1_018010_yhwc, Bv_015560_hiso, Bv1_015760_qcqa, Bv4_093500_fdde, Bv6_146460_kekr, Bv9_213310_eeds, Bv8_181550_syhe, Bv7_180640_paif, Bv7_164770_ghhf, Bv5_112780_cemt, Bv_013720_erkt, Bv8_190790_yaig, Bv5_109720_qpta, Bv7_176150_dhtu, Bv2_025360_ojxs, Bv5_112600_mkxc, Bv5_104730_xsdz, Bv5_102360_eoic, Bv7_166470_zafk, Bv_016510_nruu, Bv_015230_hirp, Bv2_038080_zayk, Bv8_196670_ezcs,
Bv7_158220_sqrg, Bv2_041330_wzky, Bv4_084260_sfdz, Bv3_056690_ccqm, Bv5_111190_gqeg, Bv3_068521z861, Bv5_109610_cgua, Bv4_073840_nfqc, Bv6_142750_smcu, Bv7_162320_ekje, Bv7_175110_jsio, Bv1_010140_fqsf, Bv8_200840_giwx, Bv_000690_usnw, Bv7_177050_pmzt, Bv3_069040_ryth, Bv6_147020_ocgc, Bv9_214950_nwuc, Bv3_055650_imfc, Bv6_142800_twuu, Bv_009380_kdpp, Bv7_167321z2547, Bv9_205330_redy, Bv2_046211z620, Bv6_145670_syhk,
Bv8_193160_xqcs, Bv1_009130_hhwr, Bv6_155230_tfuz, Bv1_006160_dntd, Bv5_123290_kpdp, Bv9_210210_rjai, Bv5_123190_jkwg, Bv9_204550_yzfs, Bv7_166261z2509, Bv_021711z1584, Bv6_155110_kjnz, Bv3_060940_cors, Bv4_084371z1025, Bv2_039300_pwqq, Bv7_175850_efks, Bv3_048500_wjzc, Bv6_134760_xqcn, Bv5_104591z1351, Bv3_052980_yewh, Bv5_121390_pmxa, Bv4_081330_jesw, Bv5_108180_qtni, Bv5_126030_saqg, Bv9_224810_ntcu, Bv4_078920_hyyu,
Bv7_160250_ctdh, Bv_008520_xfex, Bv8_181270_tfjt, Bv9_209150_xzcu, Bv6_134830_hkxa, Bv6_139251z1865, Bv8_202120_ezap, Bv2_025910_kfop, Bv3_053200_drje, Bv7_176750_ktpy, Bv1_018520_ikxt, Bv4_075320_jrky, Bv2_030310_xfcj, Bv7_171280_inrt, Bv5_123250_aypj, Bv7_178430_jgum, Bv7_156950_myof, Bv6_144190_cdrt, Bv2_024870_hqrx, Bv3_048160_rozz, Bv2_031430_tsdz, Bv5_123000_paor, Bv6_153870_tcqf, Bv5_106090_cxot, Bv6_156460_ejyg,
Bv9_214350_towm, Bv_006990_wzoy, Bv_009420_cuzo, Bv2_043690_zctz, Bv4_076070_aeeq, Bv6_138190_geph, Bv2_040370_dcmm, Bv1_005890_hjep, Bv6_154320_zzdw, Bv4_086640_jhte, Bv8_196170_eqiw, Bv9_206900_ishk, Bv4_082760_qpem, Bv7_171170_cpoh, Bv3_061470_duuy, Bv7_168070_furf, Bv4_086820_cdgu, Bv4_074590_iytr, Bv2_039590_osmp, Bv6_144110_stsq, Bv6_127340_nays, Bv6_129700_rpfm, Bv9_219940_rxwu, Bv_011650_foiy, Bv1_017480_jotp,
Bv7_168690_xpza, Bv5_111970_uggh, Bv2_028650_mguo, Bv4_086140_dqxo, Bv7_165031z2452, Bv1_019370_yhfy, Bv7_158150_qtep, Bv6_133080_drem, Bv9_222050_hkcp, Bv9_205700_rggr, Bv4_090920_jeht, Bv9_209141z3187, Bv8_182880_zmrg, Bv6_133621z1811, Bv5_120050_qihp, Bv2_044160_merq, Bv1_021691z285, Bv5_102140_arjs, Bv6_128730_mweu, Bv7_164021z2401, Bv4_074360_tmxu, Bv9_210540_qwyq, Bv6_136411z1824, Bv5_125271z1738, Bv_010930_kfxo,
Bv5_118660_drgo, Bv6_148050_gcad, Bv9_217340_kats, Bv1_006170_fdyj, Bv1_005310_kqfu, Bv8_194860_pdwx, Bv_005100_jhci, Bv5_117260_uhhf, Bv_002550_dsfn, Bv5_125470_cimm, Bv3_053900_mxnw, Bv6_132250_whfy, Bv6_154071z2206, Bv9_212620_eprt, Bv5_120650_ntqp, Bv2_045060_nsig, Bv6_142950_whia, Bv4_084630_mioq, Bv1_002350_xqrc, Bv6_128040_kdyh, Bv2_035710_aeze, Bv4_093350_amki, Bv4_077830_epmy, Bv5_102200_owim, Bv_018260_zyau,
Bv_010741z332, Bv1_011910_gdmi, Bv8_185950_rpwf, Bv5_113770_efty, Bv6_127320_cktt, Bv5_109471z1443, Bv5_098890_tqes, Bv5_107530_hokd, Bv7_178300_dxhn, Bv5_105420_jeic, Bv5_114460_rohe, Bv7_170640_zktq, Bv_005630_drhc, Bv2_041940_pjau, Bv6_128480_kgcj, Bv7_161000_txii, Bv6_148841z2176, Bv7_165051z2453, Bv_012660_grah, Bv3_065780_mnyg, Bv7_176930_rkzw, Bv2_033840_upfd, Bv7_169910_kqmk, Bv4_084040_zssp, Bv7_158450_zcog,
Bv7_176550_uysx, Bv4_081270_szmh, Bv7_178050_meus, Bv4_084740_hqpd, Bv3_070111z914, Bv2_038971z498, Bv3_050180_qhag, Bv8_202030_xrow, Bv_008990_sxxw, Bv_004260_grqa, Bv2_045530_egci, Bv2_025350_ofxy, Bv2_046271z625, Bv3_066070_suio, Bv_013710_pyxr, Bv8_192540_jktu, Bv_006100_oskx, Bv1_016410_ypmy, Bv_009150_dwpz, Bv1_013351z162, Bv2_027910_zjxt, Bv6_134320_xjns, Bv5_104440_xkqz, Bv5_125340_zass, Bv_002730_iscq,
Bv4_072280_rasg, Bv_003880_zunm, Bv6_142300_uwjy, Bv3_062420_gzqa, Bv4_094340_fsrk, Bv6_140171z1893, Bv9_210470_dqdj, Bv7_170220_amey, Bv3_062850_sscp, Bv5_113940_uhsx, Bv8_188960_tmqu, Bv7_170160_ucpy, Bv1_015960_iztr, Bv5_124471z1710, Bv8_191190_atpg, Bv3_065970_kmkf, Bv7_177291z2620, Bv7_168270_uitt, Bv1_000100_tftr, Bv6_137891z1842, Bv8_182360_ajku, Bv1_004070_xhsz, Bv5_122980_zgno, Bv7_168840_doqn, Bv7_164270_mkus,
Bv5_101060_ctfa, Bv2_027870_jrar, Bv4_090251z1137, Bv8_185220_npsn, Bv2_047530_uxwj, Bv4_095091z1231, Bv3_064570_wjju, Bv5_112560_pgtd, Bv9_220820_qnpz, Bv2_044660_iawq, Bv4_075000_kaow, Bv3_049690_gnef, Bv9_215020_hpmh, Bv7_163320_iifx, Bv3_068990_ueqj, Bv_003930_gnkx, Bv9_221160_sttt, Bv6_140850_meiq, Bv_008740_tmsg, Bv_001560_znmg, Bv2_034260_smsw, Bv8_193290_shhq, Bv2_037421z434, Bv9_203080_djdz, Bv2_025070_iisn,
Bv1_009950_kasg, Bv4_074670_pwzg, Bv9_213151z3289, Bv9_215910_xjdz, Bv7_176140_gidw, Bv7_173150_guey, Bv4_089150_aqgo, Bv8_187660_zyci, Bv7_158090_fwpy, Bv_018430_yhwk, Bv4_079750_pozh, Bv2_040441z553, Bv8_187740_rraa, Bv6_145100_pqgq, Bv2_045400_ddzh, Bv8_190850_gpfp, Bv4_081710_ifnk, Bv7_174990_ymmx, Bv3_048810_ezwx, Bv_002760_srcg, Bv6_144720_eykz, Bv4_083830_qnrf, Bv6_145740_ueuc, Bv9_216300_arnw, Bv_028811z3074,
Bv6_156151z2246, Bv2_040400_wwnp, Bv7_161880_rxjj, Bv8_181540_uhgw, Bv1_021380_gmre, Bv_014150_ihrm, Bv4_077280_hzzr, Bv6_149140_hkoy, Bv6_141890_oepq, Bv_013400_kneq, Bv2_025470_pxuu, Bv6_137680_gzug, Bv_009170_wryi, Bv8_197950_snpm, Bv5_100270_uttj, Bv3_069880_ohrk, Bv_007451z235, Bv6_134780_wpdj, Bv5_108190_xjre, Bv9_223200_hmzo, Bv3_066240_pcmh, Bv9_211251z3251, Bv7_161900_mjuo, Bv8_200550_susx, Bv4_074640_jzzm,
Bv5_120900_pkmg, Bv7_160200_gxzo, Bv6_145250_myrj, Bv9_213640_jdfd, Bv2_026440_nawc, Bv5_109500_srsf, Bv5_121310_ggiw, Bv8_189691z2881, Bv8_191900_ootj, Bv6_134600_gdoe, Bv1_010340_qtgu, Bv3_054020_fnhn, Bv6_142381z1970, Bv7_180651z2695, Bv9_208870_ajdm, Bv3_070051z912, Bv9_217740_uajm, Bv9_205580_jfkn, Bv8_200090_inix, Bv5_124770_udnj, Bv4_090070_joou, Bv2_028660_twpr, Bv9_205060_ocie, Bv2_029580_kixe, Bv4_072540_oznc,
Bv1_009710_ogsf, Bv1_010480_ygch, Bv_004030_awpp, Bv2_027230_ayfk, Bv8_189050_fhsm, Bv2_026550_swxq, Bv7_169060_hrui, Bv4_078070_wgwd, Bv2_034760_pyct, Bv3_058950_artk, Bv5_115240_gmne, Bv6_152170_szfq, Bv7_166050_krpd, Bv_003460_phqp, Bv4_071890_mnwy, Bv1_021940_qrno, Bv_027041z2674, Bv9_203640_uqiz, Bv4_097170_uxap, Bv4_086411z1080, Bv3_054950_isgr, Bv1_014171z199, Bv1_020960_jwip, Bv5_107881z1402, Bv4_073750_uydp,
Bv_018641z983, Bv8_187150_ntzf, Bv9_212970_osau, Bv5_113280_khyf, Bv6_136411z1823, Bv4_071880_xrfg, Bv3_052640_ymhm, Bv5_105670_xjgz, Bv1_020871z266, Bv7_163060_iozx, Bv5_123971z1686, Bv3_048590_ujmw, Bv9_225800_dfhx, Bv2_040721z559, Bv_018011z875, Bv_016141z562, Bv8_188900_kgzg, Bv2_046670_fhwx, Bv9_212210_mowd, Bv3_063740_scwo, Bv1_008600_pnap, Bv3_069230_gakn, Bv1_004080_goda, Bv9_216850_caeq, Bv1_012100_dcro,
Bv2_037260_pgtf, Bv3_052840_eaiz, Bv4_095830_aore, Bv1_021741z287, Bv5_123840_ariy, Bv2_035690_efqh, Bv5_110191z1476, Bv4_096620_mhnx, Bv6_144620_pima, Bv6_148940_eucp, Bv8_181020_apin, Bv5_119850_gifa, Bv2_027120_npie, Bv4_081250_audm, Bv8_187431z2776, Bv9_207821z3131, Bv5_118910_qdpi, Bv3_056230_uehy, Bv6_145691z2108, Bv9_203040_rzof, Bv5_116570_zccg, Bv2_030110_kowj, Bv2_030920_okau, Bv4_082750_fzfx, Bv_000720_pprt,
Bv3_061190_owyj, Bv4_080810_pagz, Bv1_021860_kqdf, Bv8_190630_ogus, Bv4_095850_rakf, Bv8_185490_otdo, Bv8_188051z2819, Bv3_060310_cykg, Bv3_070111z915, Bv8_198210_szdr, Bv2_047520_dfud, Bv8_200070_fqcz, Bv7_174550_ghkf, Bv6_154290_drgk, Bv9_213950_asqq, Bv9_217100_yzss, Bv8_180940_nqnp, Bv9_220110_fpuf, Bv4_074350_cyuj, Bv5_098400_xfou, Bv9_208370_cpuq, Bv5_118070_jkhq, Bv6_127710_gepy, Bv9_222110_roje, Bv9_222410_hdjf,
Bv6_127310_ukmr, Bv3_050200_nkxh, Bv7_166251z2507, Bv_013850_ycxf, Bv3_049630_kwyd, Bv4_095970_gqwc, Bv7_170510_utke, Bv5_107000_imaf, Bv7_174070_xnfm, Bv7_161400_szdm, Bv5_123740_ttia, Bv3_057660_gdzi, Bv6_128301z1798, Bv8_187661z2793, Bv2_032140_fwzx, Bv3_056430_dnxq, Bv7_173400_kyos, Bv6_144131z2039, Bv1_007180_tpth, Bv7_159300_dtth, Bv2_037250_hqse, Bv5_119200_qinz, Bv7_173580_jays, Bv6_128080_actu, Bv9_223960_sscr,
Bv1_000210_pnqr, Bv8_198230_iyym, Bv9_222940_kpqh, Bv5_104610_tcux, Bv5_101520_duhj, Bv8_200701z2963, Bv2_037661z451, Bv7_165911z2487, Bv2_033660_yinc, Bv6_154770_kcxz, Bv3_048570_cdxa, Bv4_091120_xyxt, Bv8_200980_ojda, Bv4_095100_nork, Bv_004560_rcsg, Bv4_081960_kacj, Bv2_040721z560, Bv4_073890_cqzp, Bv4_076780_nxng, Bv4_097020_uzjc, Bv6_149350_agyc, Bv3_067520_ppjj, Bv_004990_mxdi, Bv7_163110_khwn, Bv5_108530_pcka,
Bv_005850_mrzk, Bv7_168920_tdft, Bv_006881z212, Bv6_131310_dwhx, Bv_004550_dzif, Bv3_054350_kdip, Bv8_191860_nfed, Bv3_068750_ydou, Bv6_144900_pqfk, Bv4_092550_djhy, Bv_016140_yeyi, Bv6_156391z2258, Bv9_224390_wsiw, Bv6_136840_kdwc, Bv_019041z1067, Bv9_203450_hpcm, Bv8_187191z2762, Bv4_096690_qwyy, Bv1_011351z80, Bv4_091190_pskp, Bv8_187980_dmti, Bv_000750_ardw, Bv6_136501z1828, Bv2_041510_zika, Bv6_146590_knhj,
Bv4_088670_fasm, Bv1_006360_yjut, Bv3_060550_yrnn, Bv1_010590_qxnf, Bv9_218590_cowo, Bv8_196200_qjnt, Bv1_002080_grta, Bv7_156790_fwwi, Bv6_132570_ftxw, Bv4_073220_ajwi, Bv5_117390_ogku, Bv3_068160_zufc, Bv8_191610_dhfg, Bv9_216940_nate, Bv_015810_xhkp, Bv8_185371z2728, Bv4_079811z961, Bv_006720_ehqo, Bv6_151710_ujnj, Bv1_001880_sums, Bv_000990_atgn, Bv8_187550_spha, Bv5_119290_xtme, Bv9_202320_aiyj, Bv1_004060_xhfp

Regulon: Bv9_211370_nood targets
